S-adenosyl-L-methionine biosynthesis in Chryseolinea soli

Class: Amino-acid biosynthesis. Proteins placed by automatic annotation (unreviewed entries).

Sub-pathway: S-adenosyl-L-methionine from L-methionine
Step 1 of 1: methionine adenosyltransferase (EC 2.5.1.6). Genes: metK (D4L85_09065, A0A385SMR0)
  L-methionine + ATP + H2O = S-adenosyl-L-methionine + phosphate + diphosphate [RHEA:21080]
